L-leucine biosynthesis in Sterolibacterium denitrificans

Class: Amino-acid biosynthesis. Proteins placed by automatic annotation (unreviewed entries).

Sub-pathway: L-leucine from 3-methyl-2-oxobutanoate
Step 1 of 4: 2-isopropylmalate synthase (EC 2.3.3.13). Genes: leuA (SDENCHOL_20118, A0A7Z7MVB3)
  3-methyl-2-oxobutanoate + acetyl-CoA + H2O = (2S)-2-isopropylmalate + CoA + H(+) [RHEA:21524]
Step 2 of 4: 3-isopropylmalate dehydratase (EC 4.2.1.33). Genes: leuC (SDENCHOL_20538, A0A7Z7MVQ5), leuD (SDENCHOL_20539, A0A7Z7MW26)
  (2R,3S)-3-isopropylmalate = (2S)-2-isopropylmalate [RHEA:32287]
Step 3 of 4: 3-isopropylmalate dehydrogenase (EC 1.1.1.85). Genes: leuB (SDENCHOL_20540, A0A7Z7HRQ8)
  (2R,3S)-3-isopropylmalate + NAD(+) = 4-methyl-2-oxopentanoate + CO2 + NADH [RHEA:32271]
Step 4 of 4: branched-chain-amino-acid transaminase (EC 2.6.1.42). Genes: ilvE (ACY05_00845, A0A656Z9L5)
  L-valine + 2-oxoglutarate = 3-methyl-2-oxobutanoate + L-glutamate [RHEA:24813]
  L-isoleucine + 2-oxoglutarate = (S)-3-methyl-2-oxopentanoate + L-glutamate [RHEA:24801]
  L-leucine + 2-oxoglutarate = 4-methyl-2-oxopentanoate + L-glutamate [RHEA:18321]

Not placed at a step:
Other members. Genes: ilvE (SDENCHOL_20798, A0A7Z7HS97)
